Solute transport > carrier-mediated transport > CDF superfamily > CDF family > iron/zinc cation transporter (Fe/Zn-CDF)
Spirodela polyrhiza, MapMan bin assignment (MapMan store resource 545)

Identifier: 24.2.9.2.1
Parent bin: Solute transport > carrier-mediated transport > CDF superfamily > CDF family

Genes assigned to this bin (1):
- spipo22g0011900
